Processing of Intronless Pre-mRNAs

Organism: Dictyostelium discoideum
Source: Reactome R-DDI-77595

Inferred computationally, by protein orthology, from the curated human pathway; names of forms and residue numbers follow that pathway's proteins.

Parent pathway: Processing of Capped Intronless Pre-mRNA

References, PMID: 11909521

Steps in order:

Step 1: Recognition of AAUAAA sequence by CPSF
capped intronless pre-mRNA:CBC complex + CPSF -> CPSF:capped intronless pre-mRNA:CBC complex
Compartment: nucleoplasm
Where:
  capped intronless pre-mRNA:CBC complex = complex of NCBP2, Capped intronless pre-mRNA, NCBP1
  CPSF = complex of FIP1L1, CPSF4, CPSF2, SYMPK, WDR33 (DDB_G0295793), CPSF3, CPSF1
  CPSF:capped intronless pre-mRNA:CBC complex = complex of capped intronless pre-mRNA:CBC complex, CPSF
References, PMID: 2408761
Follows, from another pathway: Recognition and binding of the mRNA cap by the cap-binding complex (in mRNA Capping)
Leads to: step 2

Step 2: Recruitment of CstF to the CPSF Bound Pre-mRNA
CSTF heterotrimer + CPSF:capped intronless pre-mRNA:CBC complex -> CstF:CPSF:capped intronless pre-mRNA:CBC complex
Compartment: nucleoplasm
Where:
  CSTF heterotrimer = complex of CSTF3, CSTF2,CSTF2T, CSTF1
  CSTF2,CSTF2T = any of CSTF2, Homologues of CSTF2T
  Homologues of CSTF2T = any of CSTF2T (DDB_G0285403), cstf2
  CstF:CPSF:capped intronless pre-mRNA:CBC complex = complex of CSTF heterotrimer, CPSF:capped intronless pre-mRNA:CBC complex
References, PMID: 10371034

Genes (13): DDB_G0285403, DDB_G0295793, cpsf1, cpsf2, cpsf3, cpsf4, cstf1, cstf2, cstf3, fip1l1, ncbp1, ncbp2, sympk